# Lipid metabolism > glycerolipid biosynthesis > phosphatidylethanolamine > mitochondrial phosphatidylserine decarboxylation pathway > phosphatidylserine decarboxylase

Organism: Tarenaya hassleriana
Source: MapMan bin assignment (PLAZA 5.0)

Genes assigned to this bin (1):
- THA.LOC104815498

Identifier: 5.2.4.3.3
Parent bin: Lipid metabolism > glycerolipid biosynthesis > phosphatidylethanolamine > mitochondrial phosphatidylserine decarboxylation pathway
